L-cysteine biosynthesis in Micromonospora rhizosphaerae

Class: Amino-acid biosynthesis. Proteins placed by automatic annotation (unreviewed entries).

Sub-pathway: L-cysteine from L-homocysteine and L-serine
Step 1 of 2: cystathionine beta-synthase (EC 4.2.1.22). Genes: GA0070624_1744 (A0A1C6RQR9)
  L-homocysteine + L-serine = L,L-cystathionine + H2O [RHEA:10112]
